UDP-alpha-D-glucuronate biosynthesis in Paraprevotella clara YIT 11840

Class: Nucleotide-sugar biosynthesis. Proteins placed by automatic annotation (unreviewed entries).

Sub-pathway: UDP-alpha-D-glucuronate from UDP-alpha-D-glucose
Step 1 of 1: UDP-glucose 6-dehydrogenase (EC 1.1.1.22). Genes: HMPREF9441_02756 (G5STQ1), HMPREF9441_03528 (G5SVV7), HMPREF9441_03684 (G5SWB2)
  UDP-alpha-D-glucose + 2 NAD(+) + H2O = UDP-alpha-D-glucuronate + 2 NADH + 3 H(+) [RHEA:23596]
